MapMan bin: Cellular respiration > oxidative phosphorylation > cytochrome c oxidase complex > core components > component COX5c
Species: Elaeis guineensis
Database: MapMan bin assignment (PLAZA 5.0)
Identifier: 2.4.5.1.5
Parent bin: Cellular respiration > oxidative phosphorylation > cytochrome c oxidase complex > core components

Genes assigned to this bin (2):
- p5.00_sc00007_p0269
- p5.00_sc00025_p0095
